Redox homeostasis > ascorbate-based redox regulation > plastidial ascorbate peroxidase (APX)
Cucumis sativus, MapMan bin assignment (MapMan store resource 536)

Identifier: 10.5.3
Parent bin: Redox homeostasis > ascorbate-based redox regulation

Genes assigned to this bin (1):
- csav3_6g034310
